Organism: Thermoflavifilum aggregans. Proteins placed by automatic annotation (unreviewed entries).

Member: 6-carboxytetrahydropterin synthase (EC 4.1.2.50). Genes: BXY57_0741 (A0A2M9CTC1), BXY57_0998 (A0A2M9CU26)
  7,8-dihydroneopterin 3'-triphosphate + H2O = 6-carboxy-5,6,7,8-tetrahydropterin + triphosphate + acetaldehyde + 2 H(+) [RHEA:27966]
Member: 7-carboxy-7-deazaguanine synthase (EC 4.3.99.3). Genes: queE (BXY57_1911, A0A2M9CWL5)
  6-carboxy-5,6,7,8-tetrahydropterin + H(+) = 7-carboxy-7-carbaguanine + NH4(+) [RHEA:27974]

Pathway: 7-cyano-7-deazaguanine biosynthesis (purine metabolism) in Thermoflavifilum aggregans.
